One subsystem of Gut microbiome atlas model msp_1652, a genome-scale metabolic model of unclassified Intestinimonas (metagenomic species pangenome msp_1652): 3 reactions.
The model file names no subsystems; reactions are grouped by the subsystem or pathway that their identifiers have in BiGG, VMH, KEGG or MetaCyc, so a group may be only a fragment of its pathway.

- H2O + LacCer => beta D-Galactose + Glucocerebroside in the cytosol. beta-D-Galactosyl-1,4-beta-D-glucosylceramide galactohydrolase (EC 3.2.1.23), no gene assigned.
- H2O + LacCer => Galactose + Glucocerebroside in the cytosol. beta-D-Galactosyl-1,4-beta-D-glucosylceramide galactohydrolase (EC 3.2.1.23), no gene assigned.
- H2O + Digalactosylceramide => Galactose + Cerebroside in the cytosol. Digalactosylceramide galactohydrolase (EC 3.2.1.22), no gene assigned.

Subsystem: Sphingolipid metabolism